Ubiquinone biosynthesis in Phyllobacterium zundukense Tri-48 RCAM 03910

Genome GCF_002764115.1 (Alphaproteobacteria); 4 of 9 orthologous groups present.

- UbiA, 4-hydroxybenzoate polyprenyltransferase (COG0382; EC 2.5.1.39): BLM14_RS05390 (WP_237143464.1, 470 aa), BLM14_RS13480 (WP_099999824.1, 331 aa)
- UbiH, 2-polyprenyl-6-methoxyphenol hydroxylase (COG0654; EC 1.14.13.240): BLM14_RS09070 (WP_099999064.1, 400 aa), BLM14_RS11140 (WP_157929518.1, 425 aa), BLM14_RS19635 (WP_100000919.1, 407 aa), BLM14_RS23645 (WP_100002894.1, 390 aa)
- AarF, Probable protein kinase of UbiI (COG0661): BLM14_RS17255 (WP_100000518.1, 525 aa)
- UbiG, 2-polyprenyl-6-hydroxyphenol methylase (COG2227; EC 2.1.1.222): BLM14_RS02510 (WP_099997953.1, 247 aa)
Not found in this genome: UbiC (COG3161), UbiD (COG0043), UbiX (COG0163), COQ7 (COG2941), COQ4 (COG5031)
